Organism: Oryza barthii
Source: ObarthiiCyc enzyme list, placed on PMN pathways by enzyme name (computationally predicted pathway/genome database)

Steps:
1. a 5,10-methenyltetrahydrofolate + H2O <=> an N10-formyltetrahydrofolate + H+ (EC 3.5.4.9)
   enzyme: methenyltetrahydrofolate cyclohydrolase, encoded by OBART05G03550, OBART09G05630, OBART02G01580
2. an N10-formyltetrahydrofolate + N1-(5-phospho-β-D-ribosyl)glycinamide => a tetrahydrofolate + N2-formyl-N1-(5-phospho-β-D-ribosyl)glycinamide + H+ (EC 2.1.2.2)
   enzyme: phosphoribosylglycinamide formyltransferase, encoded by OBART08G19490, OBART05G09520, OBART06G16340

Genes (6): OBART05G03550, OBART09G05630, OBART02G01580, OBART08G19490, OBART05G09520, OBART06G16340

The pathway described above is: tetrahydrofolate salvage from 5,10-methenyltetrahydrofolate

Identifier: PWY-6613
Synonyms: folic acid salvage; folate salvage; THF salvage
Pathway class: Folate Biosynthesis
Linked pathways: 5,6,7,8-tetrahydrofolate -> folate polyglutamylation
Evidence in the reference record: experimental

Summary (from the reference record of this pathway):
General Background

Tetrahydrofolate (vitamin B9) and its derivatives, commonly termed folates, are essential cofactors that facilitate the transfer of one-carbon units from donor molecules into important biosynthetic pathways leading to methionine, purine, and pyrimidine biosynthesis. Folates also mediate the interconversion of serine and glycine, play a role in histidine catabolism [PMID 11001804], and in plants are also involved in photorespiration, amino acid metabolism and chloroplastic protein biosynthesis [PMID 11960743] [PMID 12644692].

Folates are abundant in green leaves, and folic acid was initially isolated from a large amount (four tons) of spinach leaves. The name folate is derived from the Latin folium (leaf) [PMID 3067148].

Folates are modified by the addition of glutamate moieties conjugated one to another via a series of γ-glutamyl links to form an oligo-γ-glutamyl tail. The polyglutamylated forms are usually preferred by the enzymes that use folates since the turnover rate of those compounds is markedly increased [PMID 9190084]. In addition, in eukaryotic cells the glutamylated forms of folate facilitate the retention of the vitamin within the cell and its subcellular compartments [PMID 1916088].

tetrahydropteroyl mono-L-glutamate (H4PteGlu1) is merely the parent structure of this large family of coenzymes. Members of the family differ in the oxidation state of the pteridine ring, the character of the one-carbon substituent at the N5 and N10 positions (see folate transformations I), and the number of conjugated glutamate residues (see folate polyglutamylation).

About This Pathway

While plants and many microorganisms can synthesize folate coenzymes by the de novo synthesis pathway (see superpathway of tetrahydrofolate biosynthesis), many of them are also capable of salvaging folate from different varieties, such as the 5,10-methenyl form, or the 5- or 10-formyl forms. This pathway describes the conversion of pre-existing 5,10-methylene-tetrahydrofolate and N10-formyl-tetrahydrofolate to tetrahydrofolate.

As vertebrates are not able to synthesize folate in vivo, they are absolutely dependent on nutritional sources, making folate a vitamin. Food folates exist mainly as the polyglutamylated forms N5-methyl-tetrahydrofolate and N10-formyl-tetrahydrofolate (formyl-H4PteGlun) [PMID 405403]. The polyglutamyl folates are first hydrolyzed to monoglutamate forms by γ-glutamyl hydrolase, and subsequently metabolized into N5-methyl-tetrahydropteroyl mono-L-glutamate. More about that process is found at the pathway glutamate removal from folates.

Insufficient supply of the vitamin in vertebrates leads to anemia in adults, and has been shown to cause neural tube malformation in human embryos [PMID 11744531]. In addition, folate defficiency has been linked to a number of other birth defects, several types of cancer, dementia, affective disorders, Down's syndrom, and serious conditions affecting pregnancy outcome (for a review, see [PMID 11001804]).
